UMP biosynthesis via salvage pathway in Mesonia algae

Class: Pyrimidine metabolism. Proteins placed by automatic annotation (unreviewed entries).

Sub-pathway: UMP from uridine
Step 1 of 1: uridine/cytidine kinase (EC 2.7.1.48). Genes: LX95_01782 (A0A2W7I1U5)
  uridine + ATP = UMP + ADP + H(+) [RHEA:16825]
  cytidine + ATP = CMP + ADP + H(+) [RHEA:24674]
